Organism: Lupinus albus
Source: MapMan bin assignment (PLAZA 5.0)

Genes assigned to this bin (2):
- Lalb_Chr02g0157721
- Lalb_Chr24g0403341

MapMan bin: Protein biosynthesis > organelle machinery > mitochondrial ribosome > small ribosomal subunit proteome > component mtRPS21 or psRPS21
Identifier: 17.7.1.2.18
Parent bin: Protein biosynthesis > organelle machinery > mitochondrial ribosome > small ribosomal subunit proteome
